(R)-mevalonate biosynthesis in Litomosoides sigmodontis

Class: Metabolic intermediate biosynthesis. Proteins placed by automatic annotation (unreviewed entries).

Sub-pathway: (R)-mevalonate from acetyl-CoA
Step 2 of 3: hydroxymethylglutaryl-CoA synthase (EC 2.3.3.10). Genes: NLS_LOCUS4195 (A0A3P6UHZ1)
  acetoacetyl-CoA + acetyl-CoA + H2O = (3S)-3-hydroxy-3-methylglutaryl-CoA + CoA + H(+) [RHEA:10188]
Step 3 of 3: hydroxymethylglutaryl-CoA reductase (NADPH) (EC 1.1.1.34). Genes: NLS_LOCUS6476 (A0A3P6T7I7)
  (R)-mevalonate + 2 NADP(+) + CoA = (3S)-3-hydroxy-3-methylglutaryl-CoA + 2 NADPH + 2 H(+) [RHEA:15989]
